One subsystem of Pnalgiovense (Penicillium-GEMs), a genome-scale metabolic model of Penicillium nalgiovense: 6 reactions and 9 genes.
The model file names no subsystems; reactions are grouped by the subsystem or pathway that their identifiers have in BiGG, VMH, KEGG or MetaCyc, so a group may be only a fragment of its pathway.

reaction | equation | compartment | EC | gene rule | PMID
no name ENZRXN-24111 | H+ + oxygen + NADH + 3-hydroxy-5-methyl-benzoate => NAD+ + H2O + 3-methylgentisate | CCO-CYTOSOL | - | PENSP3T00000000385 or PENSP3T00000004265 or PENSP3T00000007639 or PENSP3T00000010942 or PENSP3T00000011150 | -
no name ENZRXN-24118 | 3-methylgentisate + oxygen => H+ + (2E)-2-methyl-4,6-dioxohept-2-enedioate | CCO-CYTOSOL | - | PENSP3T00000003660 | -
no name ENZRXN-24108 | H2O + (2E)-2-methyl-4,6-dioxohept-2-enedioate => H+ + citraconate + pyruvate | CCO-CYTOSOL | - | PENSP3T00000004549 or PENSP3T00000005757 or PENSP3T00000007892 | -
no name ENZRXN-24110 | 3-hydroxy-4-methyl-benzoate + NADH + oxygen + H+ => 4-methylgentisate + NAD+ + H2O | CCO-CYTOSOL | - | PENSP3T00000000385 or PENSP3T00000004265 or PENSP3T00000007639 or PENSP3T00000010942 or PENSP3T00000011150 | -
no name ENZRXN-24120 | oxygen + 4-methylgentisate => (2E)-3-methyl-4,6-dioxohept-2-enedioate + H+ | CCO-CYTOSOL | - | PENSP3T00000003660 | -
no name ENZRXN-24109 | H2O + (2E)-3-methyl-4,6-dioxohept-2-enedioate => H+ + pyruvate + citraconate | CCO-CYTOSOL | - | PENSP3T00000004549 or PENSP3T00000005757 or PENSP3T00000007892 | -

Subsystem: 2,5-xylenol and 3,5-xylenol degradation